Hyaluronan biosynthesis in Salarias fasciatus

Class: Glycan biosynthesis. Proteins placed by automatic annotation (unreviewed entries).

Member: hyaluronan synthase (EC 2.4.1.212). Genes: has2 (A0A672FTV4)
  [hyaluronan](n) + UDP-N-acetyl-alpha-D-glucosamine = N-acetyl-beta-D-glucosaminyl-(1->4)-[hyaluronan](n) + UDP + H(+) [RHEA:20465]
  N-acetyl-beta-D-glucosaminyl-(1->4)-[hyaluronan](n) + UDP-alpha-D-glucuronate = [hyaluronan](n+1) + UDP + H(+) [RHEA:12528]
